MapMan bin: Cell cycle organisation > cytokinesis > phragmoplast microtubule organization > microtubule plus-end-tracking protein (EB1)
Species: Cucumis sativus L.
Database: MapMan bin assignment (PLAZA 5.0)
Identifier: 13.4.3.1
Parent bin: Cell cycle organisation > cytokinesis > phragmoplast microtubule organization

Genes assigned to this bin (3):
- CsaV3_1G005310
- CsaV3_2G035590
- CsaV3_6G043540
